AGORA2 Enterococcus faecalis ERR2221234: Tyrosine metabolism
Organism: Enterococcus faecalis ERR2221234
4 reactions and 4 genes.

1. prephenate dehydrogenase, EC 1.3.1.12
   NAD+ + Prephenate → 3-(4-hydroxyphenyl)pyruvate + CO2 + NADH  (cytosol)
   Genes: ERR2221234.contigs.RAST.CDS.2067
   MetaNetX MNXR4402

2. Tyrosine Transaminase, EC 2.6.1.1, 2.6.1.5, 2.6.1.57, 2.6.1.9
   2-Oxoglutarate + L-tyrosine ⇌ 3-(4-hydroxyphenyl)pyruvate + L-glutamate  (cytosol)
   Genes: ERR2221234.contigs.RAST.CDS.1952 or ERR2221234.contigs.RAST.CDS.1134 or ERR2221234.contigs.RAST.CDS.733
   KEGG R00734; MetaNetX MNXR105000

3. PrephenateNADP+ oxidoreductase(decarboxylating), EC 1.3.1.13
   NADP+ + Prephenate → 3-(4-hydroxyphenyl)pyruvate + CO2 + NADPH  (cytosol)
   Genes: ERR2221234.contigs.RAST.CDS.2067
   MetaNetX MNXR4403

4. L-Tyrosine Carboxy-Lyase, EC 4.1.1.25, 4.1.1.28
   H+ + L-tyrosine → CO2 + Tyramine  (cytosol)
   KEGG R00736; MetaNetX MNXR104990

Genes: ERR2221234.contigs.RAST.CDS.2067, ERR2221234.contigs.RAST.CDS.1952, ERR2221234.contigs.RAST.CDS.1134, ERR2221234.contigs.RAST.CDS.733